Nicotinate and nicotinamide metabolism - Pituophis catenifer annectens (San Diego gophersnake)
KEGG pathway pcae00760
Organism: Pituophis catenifer annectens (San Diego gophersnake) (Eukaryotes > Animals > Reptiles > Squamata)
Projected from a reference pathway through KEGG orthologs, so not all of it need apply to this organism.
Class: Metabolism > Metabolism of cofactors and vitamins

NAD biosynthesis, aspartate => quinolinate => NAD (module M00115, partly present)
(1) L-Aspartate => Iminoaspartate. Reaction R00481 or R07410 or R07407. No gene is listed for this step.
(2) Iminoaspartate => Quinolinate. Reaction R04292. No gene is listed for this step.
(3) Quinolinate => Nicotinate D-ribonucleotide. Nicotinate D-ribonucleotide + Diphosphate + CO2 <=> Quinolinate + 5-Phospho-alpha-D-ribose 1-diphosphate (R03348, EC 2.4.2.19). Catalysed by nicotinate-nucleotide pyrophosphorylase (carboxylating): QPRT (139317338).
(4) Nicotinate D-ribonucleotide <=> Deamino-NAD+. ATP + Nicotinate D-ribonucleotide <=> Diphosphate + Deamino-NAD+ (R03005, EC 2.7.7.1, 2.7.7.18). Catalysed by nicotinamide mononucleotide adenylyltransferase: NMNAT2 (139313808), NMNAT3 (139317891), NMNAT1 (139326129).
(5) Deamino-NAD+ => NAD+. ATP + Deamino-NAD+ + L-Glutamine + H2O <=> AMP + Diphosphate + NAD+ + L-Glutamate (R00257, EC 6.3.5.1). Catalysed by NAD+ synthase (glutamine-hydrolysing): NADSYN1 (139327666).

Further reactions
  Nicotinate D-ribonucleotide <=> Nicotinate. Nicotinate D-ribonucleotide + Diphosphate + ADP + Orthophosphate <=> Nicotinate + 5-Phospho-alpha-D-ribose 1-diphosphate + ATP + H2O + H+ (R01724, EC 6.3.4.21). Catalysed by nicotinate phosphoribosyltransferase: NAPRT (139314575).
  Nicotinate D-ribonucleotide => Nicotinate D-ribonucleoside. Nicotinate D-ribonucleotide + H2O <=> Nicotinate D-ribonucleoside + Orthophosphate (R03346, EC 3.1.3.5). Catalysed by 5'-nucleotidase: NT5C1B (139308972), 139310833, NT5C (139312637), NT5C2 (139318323), NT5C1A (139321228), NT5M (139325135); 5'-nucleotidase: NT5E (139324475).
  Nicotinate D-ribonucleoside => Nicotinate D-ribonucleotide. Nicotinate D-ribonucleotide + ADP <=> Nicotinate D-ribonucleoside + ATP (R03347, EC 2.7.1.173). Catalysed by nicotinamide/nicotinate riboside kinase: NMRK1 (139311224), NMRK2 (139317647), 139324178.
  Deamino-NAD+ => Nicotinate D-ribonucleotide. Deamino-NAD+ + H2O <=> AMP + Nicotinate D-ribonucleotide (R03004, EC 3.6.1.22). Catalysed by NAD+ diphosphatase: NUDT12 (139311330), NUDT13 (139318481).
  NAD+ => Nicotinamide. NAD+ + H2O <=> Nicotinamide + ADP-ribose (R00102, EC 3.2.2.6). Catalysed by ADP-ribosyl cyclase 1: 139320468.
  Nicotinamide => 1-Methylnicotinamide. S-Adenosyl-L-methionine + Nicotinamide + H+ <=> S-Adenosyl-L-homocysteine + 1-Methylnicotinamide (R01269, EC 2.1.1.1). Catalysed by nicotinamide N-methyltransferase: 139323018, 139323021, 139323023, 139323126, 139323128, 139323137, 139323218.
  1-Methylnicotinamide => N1-Methyl-4-pyridone-5-carboxamide. 1-Methylnicotinamide + Oxygen + H2O <=> N1-Methyl-4-pyridone-5-carboxamide + Hydrogen peroxide + H+ (R04085, EC 1.2.3.1). Catalysed by aldehyde oxidase: AOX1 (139309120).
  1-Methylnicotinamide => N1-Methyl-2-pyridone-5-carboxamide. 1-Methylnicotinamide + Oxygen + H2O <=> N1-Methyl-2-pyridone-5-carboxamide + Hydrogen peroxide + H+ (R08408, EC 1.2.3.1). Catalysed by aldehyde oxidase: AOX1.
  NAD+ => Nicotinamide D-ribonucleotide. NAD+ + H2O <=> AMP + Nicotinamide D-ribonucleotide (R00103, EC 3.6.1.22). Catalysed by NAD+ diphosphatase: NUDT12, NUDT13.
  Nicotinamide D-ribonucleotide <=> NAD+. ATP + Nicotinamide D-ribonucleotide <=> Diphosphate + NAD+ (R00137, EC 2.7.7.1, 2.7.7.18). Catalysed by nicotinamide mononucleotide adenylyltransferase: NMNAT2, NMNAT3, NMNAT1.
  NAD+ => NADP+. ATP + NAD+ <=> ADP + NADP+ (R00104, EC 2.7.1.23). Catalysed by NAD+ kinase: NADK2 (139313338), NADK (139325940).
  NADP+ => Nicotinamide. NADP+ + Nicotinate <=> Nicotinamide + Nicotinic acid adenine dinucleotide phosphate (R00119, EC 2.4.99.20). Catalysed by ADP-ribosyl cyclase 1: 139320468.
  NAD+ => Nicotinamide. NAD+ + Histone N6-acetyl-L-lysine + H2O <=> Nicotinamide + Histone-L-lysine + O-Acetyl-ADP-ribose + H+ (R10633, EC 2.3.1.286). Catalysed by NAD-dependent protein deacetylase sirtuin 1: SIRT1 (139318222); NAD-dependent protein deacetylase sirtuin 2: SIRT2 (139321012); NAD-dependent protein deacetylase sirtuin 3: SIRT3 (139327503); NAD-dependent protein deacetylase/lipoamidase sirtuin 4: SIRT4 (139321780); NAD-dependent protein deacetylase sirtuin 5: SIRT5 (139315964); NAD-dependent protein deacetylase sirtuin 7: SIRT7 (139312664).
  NAD+ => Nicotinamide. NAD+ + Protein N6-acetyl-L-lysine + H2O <=> Nicotinamide + Protein lysine + O-Acetyl-ADP-ribose + H+ (R10634, EC 2.3.1.286). Catalysed by NAD-dependent protein deacetylase sirtuin 1: SIRT1; NAD-dependent protein deacetylase sirtuin 2: SIRT2; NAD-dependent protein deacetylase sirtuin 3: SIRT3; NAD-dependent protein deacetylase/lipoamidase sirtuin 4: SIRT4; NAD-dependent protein deacetylase sirtuin 5: SIRT5; NAD-dependent protein deacetylase sirtuin 7: SIRT7.
  NAD+ <=> NADP+. NADPH + NAD+ + H+ <=> NADP+ + NADH + H+ (R13176, EC 7.1.1.1). Catalysed by proton-translocating NAD(P)+ transhydrogenase: NNT (139313325), 139324057.
  Nicotinamide D-ribonucleotide <=> Nicotinamide. Nicotinamide D-ribonucleotide + Diphosphate <=> Nicotinamide + 5-Phospho-alpha-D-ribose 1-diphosphate (R01271, EC 2.4.2.12). Catalysed by nicotinamide phosphoribosyltransferase: NAMPT (139319017).
  Nicotinamide D-ribonucleotide => Nicotinamide-beta-riboside. Nicotinamide D-ribonucleotide + H2O <=> Nicotinamide-beta-riboside + Orthophosphate (R02323, EC 3.1.3.5). Catalysed by 5'-nucleotidase: NT5C1B, 139310833, NT5C, NT5C2, NT5C1A, NT5M; 5'-nucleotidase: NT5E.
  Nicotinamide-beta-riboside => Nicotinamide D-ribonucleotide. ATP + Nicotinamide-beta-riboside <=> ADP + Nicotinamide D-ribonucleotide (R02324, EC 2.7.1.22). Catalysed by nicotinamide/nicotinate riboside kinase: NMRK1, NMRK2, 139324178.

Modules complete in this genome
  NAD biosynthesis, tryptophan => quinolinate => NAD (M00912)
